L-arginine biosynthesis in Desulfosporosinus orientis DSM 765

Class: Amino-acid biosynthesis. Proteins placed by automatic annotation (unreviewed entries).

Sub-pathway: N(2)-acetyl-L-ornithine from L-glutamate
Step 1 of 4: amino-acid N-acetyltransferase (EC 2.3.1.1); glutamate N-acetyltransferase (EC 2.3.1.35). Genes: argJ (Desor_0288, G7WA08)
  L-glutamate + acetyl-CoA = N-acetyl-L-glutamate + CoA + H(+) [RHEA:24292]
  N(2)-acetyl-L-ornithine + L-glutamate = N-acetyl-L-glutamate + L-ornithine [RHEA:15349]
Step 2 of 4: acetylglutamate kinase (EC 2.7.2.8). Genes: argB (Desor_0289, G7WA09)
  N-acetyl-L-glutamate + ATP = N-acetyl-L-glutamyl 5-phosphate + ADP [RHEA:14629]
Step 3 of 4: N-acetyl-gamma-glutamyl-phosphate reductase (EC 1.2.1.38). Genes: argC (Desor_0287, G7WA07)
  N-acetyl-L-glutamate 5-semialdehyde + phosphate + NADP(+) = N-acetyl-L-glutamyl 5-phosphate + NADPH + H(+) [RHEA:21588]
Step 4 of 4: acetylornithine transaminase (EC 2.6.1.11). Genes: argD (Desor_0290, G7WA10)
  N(2)-acetyl-L-ornithine + 2-oxoglutarate = N-acetyl-L-glutamate 5-semialdehyde + L-glutamate [RHEA:18049]

Sub-pathway: carbamoyl phosphate from bicarbonate
Step 1 of 1: carbamoyl-phosphate synthase (glutamine-hydrolyzing) (EC 6.3.5.5). Genes: carA (Desor_0291, G7WA11), carA (Desor_4782, G7WH93)
  hydrogencarbonate + L-glutamine + 2 ATP + H2O = carbamoyl phosphate + L-glutamate + 2 ADP + phosphate + 2 H(+) [RHEA:18633]
  L-glutamine + H2O = L-glutamate + NH4(+) [RHEA:15889]
Step 1 of 1: carbamoyl-phosphate synthase (glutamine-hydrolyzing) (EC 6.3.5.5); carbamoyl-phosphate synthase (ammonia) (EC 6.3.4.16). Genes: carB (Desor_0292, G7WA12), carB (Desor_4781, G7WH92)
  hydrogencarbonate + L-glutamine + 2 ATP + H2O = carbamoyl phosphate + L-glutamate + 2 ADP + phosphate + 2 H(+) [RHEA:18633]
  hydrogencarbonate + NH4(+) + 2 ATP = carbamoyl phosphate + 2 ADP + phosphate + 2 H(+) [RHEA:18029]

Sub-pathway: L-arginine from L-ornithine and carbamoyl phosphate
Step 1 of 3: ornithine carbamoyltransferase (EC 2.1.3.3). Genes: argF (Desor_0295, G7WA15)
  carbamoyl phosphate + L-ornithine = L-citrulline + phosphate + H(+) [RHEA:19513]
Step 2 of 3: argininosuccinate synthase (EC 6.3.4.5). Genes: argG (Desor_0296, G7WA16)
  L-citrulline + L-aspartate + ATP = 2-(N(omega)-L-arginino)succinate + AMP + diphosphate + H(+) [RHEA:10932]
Step 3 of 3: argininosuccinate lyase (EC 4.3.2.1). Genes: argH (Desor_0297, G7WA17)
  2-(N(omega)-L-arginino)succinate = fumarate + L-arginine [RHEA:24020]

Not placed at a step:
Other members. Genes: argR (Desor_1049, G7W877)
